Pyruvate metabolism in Sulfobacillus acidophilus (strain ATCC 700253 / DSM 10332 / NAL)
Subsystem of Path2Models BMID000000140616, a genome-scale metabolic model of Sulfobacillus acidophilus (strain ATCC 700253 / DSM 10332 / NAL). It holds 41 reactions and 73 genes.
The model assigns no subsystems; reactions are grouped by the KEGG pathway of their KEGG reaction, so a group may be only a fragment of its pathway. Arrows are two-way because the pipeline did not curate directions.

- CoA + acetoacetyl-CoA(4-) <-> 2 acetyl-CoA(4-) in the intracellular. Acetyl-CoA:acetyl-CoA C-acetyltransferase (EC 2.3.1.16, 2.3.1.9), encoded by Sulac_2038 or Sulac_2688 or Sulac_3203.
- dihydrolipoylprotein + acetyl-CoA(4-) <-> CoA + [Dihydrolipoyllysine-residue acetyltransferase] S-acetyldihydrolipoyllysine in the intracellular. acetyl-CoA:enzyme N6-(dihydrolipoyl)lysine S-acetyltransferase (EC 2.3.1.12), encoded by Sulac_1676 or Sulac_0942 or Sulac_1257 or Sulac_1674 or Sulac_1675 or Sulac_1677 or Sulac_2762 or Sulac_2763 or Sulac_3484.
- H(+) + [Dihydrolipoyllysine-residue acetyltransferase] S-acetyldihydrolipoyllysine + Thiamine diphosphate <-> 2-Hydroxyethyl-ThPP + Enzyme N6-(lipoyl)lysine in the intracellular. R03270 (EC 1.2.4.1), encoded by Sulac_1674 or Sulac_1675 or Sulac_2762 or Sulac_2763 or Sulac_0942 or Sulac_1257 or Sulac_1676 or Sulac_1677 or Sulac_3484.
- H(+) + H(+) + pyruvate + Thiamine diphosphate <-> CO(2) + 2-Hydroxyethyl-ThPP in the intracellular. pyruvate:thiamin diphosphate acetaldehydetransferase (decarboxylating) (EC 1.2.4.1, 2.2.1.6, 4.1.1.1), encoded by Sulac_1674 or Sulac_1675 or Sulac_2762 or Sulac_2763 or Sulac_2965 or Sulac_2969 or Sulac_0942 or Sulac_1257 or Sulac_1676 or Sulac_1677 or Sulac_3484 or MetaCyc_GHYT_1722_MONOMER or MetaCyc_GHYT_1723_MONOMER or MetaCyc_GHYT_2809_MONOMER or MetaCyc_GHYT_2810_MONOMER.
- H(+) + oxaloacetate + phosphate <-> CO(2) + H2O + phosphoenolpyruvate in the intracellular. phosphate:oxaloacetate carboxy-lyase (adding phosphate;phosphoenolpyruvate-forming) (EC 4.1.1.31), encoded by Sulac_2854.
- NAD(+) + (S)-malate <-> NADH(2-) + CO(2) + pyruvate in the intracellular. (S)-malate:NAD+ oxidoreductase (decarboxylating) (EC 1.1.1.38, 1.1.1.39, 1.1.1.40, 4.1.1.3), encoded by Sulac_0716 or Sulac_1334 or MetaCyc_GHYT_739_MONOMER or MetaCyc_GHYT_1370_MONOMER or MetaCyc_GHYT_1371_MONOMER.
- H(+) + pyruvate + dioxygen + phosphate <-> CO(2) + hydrogen peroxide + acetyl phosphate(2-) in the intracellular. Pyruvate:oxygen 2-oxidoreductase (phosphorylating) (EC 1.2.3.3), encoded by Sulac_1085 or MetaCyc_GHYT_1114_MONOMER.
- H2O + acetyl phosphate(2-) <-> H(+) + acetate + phosphate in the intracellular. Acetyl phosphate phosphohydrolase (EC 3.6.1.7), encoded by Sulac_1659.
- H(+) + acetate + ATP <-> diphosphate(3-) + acetyl AMP in the intracellular. ATP:acetate adenylyltransferase (EC 6.2.1.1), encoded by Sulac_0146 or Sulac_0894 or Sulac_1323 or Sulac_2195 or Sulac_2946 or Sulac_3274 or Sulac_3380.
- H(+) + AMP + acetyl-CoA(4-) <-> CoA + acetyl AMP in the intracellular. acetyl adenylate:CoA acetyltransferase (EC 6.2.1.1), encoded by Sulac_0146 or Sulac_0894 or Sulac_1323 or Sulac_2195 or Sulac_2946 or Sulac_3274 or Sulac_3380.
- pyruvate + ATP + phosphate <-> H(+) + diphosphate(3-) + AMP + phosphoenolpyruvate in the intracellular. ATP:pyruvate,phosphate phosphotransferase (EC 2.7.9.1), encoded by Sulac_2915 or MetaCyc_GHYT_2969_MONOMER.
- pyruvate + ATP <-> H(+) + ADP + phosphoenolpyruvate in the intracellular. ATP:pyruvate 2-O-phosphotransferase (EC 2.7.1.40), encoded by Sulac_1490 or Sulac_1962 or MetaCyc_GHYT_1535_MONOMER.
- pyruvate + ribonucleoside triphosphate <-> ribonucleoside diphosphate + phosphoenolpyruvate in the intracellular. NTP:pyruvate O2-phosphotransferase (EC 2.7.1.40), encoded by Sulac_1490.
- CO(2) + ADP + phosphoenolpyruvate <-> ATP + oxaloacetate in the intracellular. ATP:oxaloacetate carboxy-lyase (transphosphorylating;phosphoenolpyruvate-forming) (EC 4.1.1.49), encoded by Sulac_2854 or MetaCyc_GHYT_2908_MONOMER.
- H(+) + NADH(2-) + oxaloacetate <-> NAD(+) + (S)-malate in the intracellular. (S)-malate:NAD+ oxidoreductase (EC 1.1.1.299, 1.1.1.37, 1.1.1.38), encoded by Sulac_1333.
- H2O + fumarate(2-) <-> (S)-malate in the intracellular. (S)-malate hydro-lyase (fumarate-forming) (EC 4.2.1.2), encoded by Sulac_2806 or MetaCyc_GHYT_2860_MONOMER.
- H2O + acetyl-CoA(4-) + glyoxylate <-> H(+) + CoA + (S)-malate in the intracellular. acetyl-CoA:glyoxylate C-acetyltransferase (thioester-hydrolysing, carboxymethyl-forming) (EC 2.3.3.9, 4.1.3.2), encoded by Sulac_0110 or MetaCyc_GHYT_113_MONOMER.
- H(+) + oxaloacetate + NADPH <-> NADP(+) + (S)-malate in the intracellular. (S)-malate:NADP+ oxidoreductase (EC 1.1.1.299, 1.1.1.82), encoded by Sulac_1333 or MetaCyc_GHYT_739_MONOMER or MetaCyc_GHYT_1370_MONOMER or MetaCyc_GHYT_1371_MONOMER.
- CO(2) + pyruvate + NADPH <-> NADP(+) + (S)-malate in the intracellular. (S)-Malate:NADP+ oxidoreductase(oxaloacetate-decarboxylating) (EC 1.1.1.38, 1.1.1.39, 1.1.1.40, 4.1.1.3), encoded by MetaCyc_GHYT_739_MONOMER or MetaCyc_GHYT_1370_MONOMER or MetaCyc_GHYT_1371_MONOMER.
- H2O + NADP(+) + acetaldehyde <-> 2 H(+) + acetate + NADPH in the intracellular. Acetaldehyde:NADP+ oxidoreductase (EC 1.2.1.3, 1.2.1.4, 1.2.1.5), encoded by MetaCyc_GHYT_3052_MONOMER.
- CoA + acetate + ATP <-> acetyl-CoA(4-) + ADP + phosphate in the intracellular. Acetate:CoA ligase (ADP-forming) (EC 6.2.1.13), encoded by Sulac_0146 or Sulac_0894 or Sulac_1323 or Sulac_2195 or Sulac_2946 or Sulac_3274 or Sulac_3380 or MetaCyc_GHYT_97_MONOMER.
- H2O + acetyl-CoA(4-) + 3-methyl-2-oxobutanoate <-> H(+) + CoA + (2S)-2-isopropylmalate(2-) in the intracellular. acetyl-CoA:3-methyl-2-oxobutanoate C-acetyltransferase (thioester-hydrolysing, carboxymethyl-forming) (EC 2.3.3.13, 4.1.3.12), encoded by Sulac_2967 or Sulac_3147 or MetaCyc_GHYT_3021_MONOMER.
- H(+) + NADH(2-) + acetyl-CoA(4-) <-> CoA + acetaldehyde + NAD(+) in the intracellular. acetaldehyde:NAD+ oxidoreductase (CoA-acetylating) (EC 1.2.1.10), encoded by Sulac_2998 or MetaCyc_GHYT_384_MONOMER or MetaCyc_GHYT_1684_MONOMER or MetaCyc_GHYT_2111_MONOMER or MetaCyc_GHYT_2381_MONOMER or MetaCyc_GHYT_3052_MONOMER.
- H2O + acetaldehyde + NAD(+) <-> 2 H(+) + NADH(2-) + acetate in the intracellular. Acetaldehyde:NAD+ oxidoreductase (EC 1.17.1.4, 1.2.1.18, 1.2.1.19, 1.2.1.21, 1.2.1.22, 1.2.1.24, 1.2.1.28, 1.2.1.3, 1.2.1.31, 1.2.1.32, 1.2.1.36, 1.2.1.39, 1.2.1.41, 1.2.1.46, 1.2.1.47, 1.2.1.48, 1.2.1.5, 1.2.1.69, 1.2.1.8, 1.5.1.12), encoded by MetaCyc_GHYT_384_MONOMER or MetaCyc_GHYT_1684_MONOMER or MetaCyc_GHYT_2111_MONOMER or MetaCyc_GHYT_2381_MONOMER or MetaCyc_GHYT_3052_MONOMER.
- H2O + acetyl-CoA(4-) <-> H(+) + CoA + acetate in the intracellular. Acetyl-CoA hydrolase (EC 3.1.2.1), encoded by MetaCyc_GHYT_949_MONOMER.
- acetyl phosphate(2-) + ADP <-> acetate + ATP in the intracellular. ATP:acetate phosphotransferase (EC 2.7.2.1, 2.7.2.15), encoded by MetaCyc_GHYT_2606_MONOMER.
- H(+) + NADH(2-) + Enzyme N6-(lipoyl)lysine <-> dihydrolipoylprotein + NAD(+) in the intracellular. enzyme N6-(dihydrolipoyl)lysine:NAD+ oxidoreductase (EC 1.8.1.4), encoded by Sulac_0942 or Sulac_1257 or Sulac_1677 or Sulac_3484 or Sulac_1826 or Sulac_1827 or Sulac_3184 or Sulac_3185 or Sulac_3480 or Sulac_3481 or Sulac_3482 or Sulac_1674 or Sulac_1675 or Sulac_1676 or Sulac_2762 or Sulac_2763.
- H(+) + NADH(2-) + methylglyoxal <-> NAD(+) + (R)-lactaldehyde in the intracellular. (R)-Lactaldehyde:NAD+ oxidoreductase (EC 1.1.1.21, 1.1.1.78, 1.1.1.79), encoded by Sulac_0732.
- H(+) + NADH(2-) + pyruvate <-> (S)-lactate + NAD(+) in the intracellular. (S)-Lactate:NAD+ oxidoreductase (EC 1.1.1.27), encoded by MetaCyc_GHYT_1370_MONOMER.
- H2O + (S)-lactaldehyde + NAD(+) <-> 2 H(+) + NADH(2-) + (S)-lactate in the intracellular. (S)-lactaldehyde:NAD+ oxidoreductase (EC 1.2.1.-, 1.2.1.21, 1.2.1.22), no gene assigned.
- H(+) + NADH(2-) + pyruvate <-> (R)-lactate + NAD(+) in the intracellular. (R)-Lactate:NAD+ oxidoreductase (EC 1.1.1.28), encoded by MetaCyc_GHYT_244_MONOMER or MetaCyc_GHYT_1844_MONOMER.
- H(+) + malonyl-CoA(5-) + ADP + phosphate <-> acetyl-CoA(4-) + ATP + bicarbonate in the intracellular. Acetyl-CoA:carbon-dioxide ligase (ADP-forming) (EC 6.4.1.2), encoded by Sulac_1264 or Sulac_1614.
- pyruvate + ATP + bicarbonate <-> H(+) + oxaloacetate + ADP + phosphate in the intracellular. Pyruvate:carbon-dioxide ligase (ADP-forming) (EC 6.4.1.1), encoded by MetaCyc_GHYT_1663_MONOMER.
- H(+) + oxaloacetate + GTP <-> CO(2) + GDP(2-) + phosphoenolpyruvate in the intracellular. GTP:oxaloacetate carboxy-lyase (adding GTP;phosphoenolpyruvate-forming) (EC 4.1.1.32), encoded by Sulac_2854 or MetaCyc_GHYT_2908_MONOMER.
- H(+) + CO(2) + reduced ferredoxin + acetyl-CoA(4-) <-> CoA + oxidized ferredoxin + pyruvate in the intracellular. pyruvate:ferredoxin 2-oxidoreductase (CoA-acetylating) (EC 1.2.7.-, 1.2.7.1), encoded by Sulac_0942 or Sulac_1257 or Sulac_1674 or Sulac_1675 or Sulac_1676 or Sulac_1677 or Sulac_2762 or Sulac_2763 or Sulac_3484 or MetaCyc_GHYT_3243_MONOMER.
- CoA + pyruvate <-> acetyl-CoA(4-) + formate in the intracellular. Acetyl-CoA:formate C-acetyltransferase (EC 1.97.1.4, 2.3.1.54), encoded by Sulac_0942 or Sulac_1257 or Sulac_1674 or Sulac_1675 or Sulac_1676 or Sulac_1677 or Sulac_2762 or Sulac_2763 or Sulac_3484.
- CoA + acetyl phosphate(2-) <-> acetyl-CoA(4-) + phosphate in the intracellular. acetyl-CoA:phosphate acetyltransferase (EC 2.3.1.8), no gene assigned.
- H2O + pyruvate + ATP <-> 2 H(+) + AMP + phosphoenolpyruvate + phosphate in the intracellular. ATP:pyruvate,water phosphotransferase (EC 2.7.9.2), encoded by Sulac_1490.
- H(+) + CO(2) + phosphoenolpyruvate + IDP <-> ITP(3-) + oxaloacetate in the intracellular. ITP:oxaloacetate carboxy-lyase (adding ITP; phosphoenolpyruvate-forming) (EC 4.1.1.32, 4.1.1.49), encoded by Sulac_2854.
- CO(2) + phosphoenolpyruvate + phosphate <-> diphosphate(3-) + oxaloacetate in the intracellular. diphosphate:oxaloacetate carboxy-lyase (transphosphorylating;phosphoenolpyruvate-forming) (EC 4.1.1.38), encoded by MetaCyc_GHYT_2908_MONOMER.
- succinate(2-) + Ubiquinone <-> Ubiquinol + fumarate(2-) in the intracellular. Succinate:ubiquinone oxidoreductase (EC 1.3.5.1), encoded by Sulac_1552 or Sulac_1553.